Arginine biosynthesis - Nostoc sp. CENA543
KEGG pathway noe00220
Organism: Nostoc sp. CENA543 (Prokaryotes > Bacteria > Cyanobacteriota > Nostoc)
Derived from the reference map by orthology, which does not show that the pathway is active here.
Class: Metabolism > Amino acid metabolism

[Ornithine-ammonia cycle (module M00978, complete in this genome)]
(1) Ammonia => L-Glutamine. ATP + L-Glutamate + Ammonia <=> ADP + Orthophosphate + L-Glutamine (R00253, EC 6.3.1.2). Catalysed by glutamine synthetase: CLI64_10420, glnA (CLI64_24730).
(2) L-Glutamine => Carbamoyl phosphate. 2 ATP + L-Glutamine + HCO3- + H2O <=> 2 ADP + Orthophosphate + L-Glutamate + Carbamoyl phosphate (R00575, EC 6.3.5.5). Catalysed by carbamoyl-phosphate synthase large subunit: carB (CLI64_26660); carbamoyl-phosphate synthase small subunit: CLI64_25070.
(3) Carbamoyl phosphate => L-Citrulline. Carbamoyl phosphate + L-Ornithine <=> Orthophosphate + L-Citrulline (R01398, EC 2.1.3.3). Catalysed by ornithine carbamoyltransferase: argF (CLI64_12085).
(4) L-Citrulline => N-(L-Arginino)succinate. ATP + L-Citrulline + L-Aspartate <=> AMP + Diphosphate + N-(L-Arginino)succinate (R01954, EC 6.3.4.5). Catalysed by argininosuccinate synthase: CLI64_23475.
(5) N-(L-Arginino)succinate => L-Arginine. N-(L-Arginino)succinate <=> Fumarate + L-Arginine (R01086, EC 4.3.2.1). Catalysed by argininosuccinate lyase: argH (CLI64_26275).
(6) L-Arginine => CO2 + Ammonia. L-Arginine + 2 H2O <=> L-Ornithine + CO2 + 2 Ammonia (R13308, EC 3.5.3.27). Catalysed by arginine dihydrolase / ornithine cyclodeaminase: CLI64_10430.

[Ornithine biosynthesis, glutamate => ornithine (module M00028, complete in this genome)]
(1) L-Glutamate => N-Acetyl-L-glutamate. Acetyl-CoA + L-Glutamate <=> CoA + N-Acetyl-L-glutamate (R00259, EC 2.3.1.1). Catalysed by amino-acid N-acetyltransferase: CLI64_26145; glutamate N-acetyltransferase / amino-acid N-acetyltransferase: argJ (CLI64_17530).
(2) N-Acetyl-L-glutamate => N-Acetyl-L-glutamate 5-phosphate. ATP + N-Acetyl-L-glutamate <=> ADP + N-Acetyl-L-glutamate 5-phosphate (R02649, EC 2.7.2.8). Catalysed by acetylglutamate kinase: argB (CLI64_27115).
(3) N-Acetyl-L-glutamate 5-phosphate => N-Acetyl-L-glutamate 5-semialdehyde. N-Acetyl-L-glutamate 5-semialdehyde + Orthophosphate + NADP+ <=> N-Acetyl-L-glutamate 5-phosphate + NADPH + H+ (R03443, EC 1.2.1.38). Catalysed by N-acetyl-gamma-glutamyl-phosphate reductase: CLI64_19795, argC (CLI64_20215).
(4) N-Acetyl-L-glutamate 5-semialdehyde => N-Acetylornithine. N-Acetylornithine + 2-Oxoglutarate <=> N-Acetyl-L-glutamate 5-semialdehyde + L-Glutamate (R02283, EC 2.6.1.11). Catalysed by acetylornithine/N-succinyldiaminopimelate aminotransferase: CLI64_17165.
(5) N-Acetylornithine <=> L-Ornithine. N-Acetylornithine + L-Glutamate <=> L-Ornithine + N-Acetyl-L-glutamate (R02282, EC 2.3.1.35). Catalysed by glutamate N-acetyltransferase / amino-acid N-acetyltransferase: argJ.

[Further reactions]
* L-Glutamate <=> Ammonia. L-Glutamate + NAD+ + H2O <=> 2-Oxoglutarate + Ammonia + NADH + H+ (R00243, EC 1.4.1.3). Catalysed by glutamate dehydrogenase (NAD(P)+): CLI64_18475.
* L-Glutamate <=> Ammonia. L-Glutamate + NADP+ + H2O <=> 2-Oxoglutarate + Ammonia + NADPH + H+ (R00248, EC 1.4.1.3). Catalysed by glutamate dehydrogenase (NAD(P)+): CLI64_18475.
* L-Glutamine => Ammonia. L-Glutamine + H2O <=> L-Glutamate + Ammonia (R00256, EC 3.5.1.2, 6.3.5.5). Catalysed by glutaminase: glsA (CLI64_09645), CLI64_01910; carbamoyl-phosphate synthase large subunit: carB; carbamoyl-phosphate synthase small subunit: CLI64_25070; phosphoribosylformylglycinamidine synthase subunit PurQ / glutaminase: CLI64_13820.
* Urea => Ammonia + HCO3-. Urea + 2 H2O <=> HCO3- + 2 Ammonia (R13420, EC 3.5.1.5). Catalysed by urease subunit alpha: ureC (CLI64_01705); urease subunit beta: CLI64_01715; urease subunit gamma: ureA (CLI64_01725).
* 2-Oxoglutarate => L-Glutamate. L-Aspartate + 2-Oxoglutarate <=> Oxaloacetate + L-Glutamate (R00355, EC 2.6.1.1). Catalysed by aspartate aminotransferase: CLI64_03655.

[Modules complete in this genome]
* Ornithine biosynthesis, glutamate => ornithine (M00028)
* Arginine biosynthesis, ornithine => arginine (M00844)
* Ornithine-ammonia cycle (M00978)
